A KEGG organism pathway
Organism: Paramixta manurensis (Prokaryotes > Bacteria > Enterobacteria > Paramixta)
The steps and any description are KEGG's general ones. This genome's genes are matched to them by orthology.

## Genes
PMPD1_3609: single-stranded-DNA-specific exonuclease RecJ [K07462; EC 3.1.-.-]
PMPD1_4005: Single-stranded DNA-binding protein [K03111]
PMPD1_4434: Single-stranded DNA-binding protein [K03111]
PMPD1_0003: DNA replication and repair protein RecF [K03629]
PMPD1_3334: DNA repair protein RecO [K03584]
PMPD1_1252: Recombination protein RecR [K06187]
PMPD1_2449: recombinase RecA [K03553]
PMPD1_3439: recombinase RecA [K03553]
PMPD1_4203: DNA polymerase I [K02335; EC 2.7.7.7]
PMPD1_2548: Holliday junction ATP-dependent DNA helicase RuvA [K03550]
PMPD1_2547: Holliday junction ATP-dependent DNA helicase RuvB [K03551; EC 5.6.2.4]
PMPD1_2549: Crossover junction endodeoxyribonuclease RuvC [K01159; EC 3.1.21.10]
PMPD1_4185: ATP-dependent DNA helicase RecG [K03655; EC 5.6.2.4]
PMPD1_3567: exodeoxyribonuclease V subunit beta [K03582; EC 3.1.11.5]
PMPD1_3569: exodeoxyribonuclease V subunit gamma [K03583; EC 3.1.11.5]
PMPD1_3566: exodeoxyribonuclease V subunit alpha [K03581; EC 3.1.11.5]
PMPD1_0960: DNA polymerase III subunit alpha [K02337; EC 2.7.7.7]
PMPD1_0002: DNA polymerase III subunit beta [K02338; EC 2.7.7.7]
PMPD1_1250: DNA polymerase III subunit gamma/tau [K02343; EC 2.7.7.7]
PMPD1_1405: DNA polymerase III subunit delta [K02340; EC 2.7.7.7]
PMPD1_1831: DNA polymerase III subunit delta' [K02341; EC 2.7.7.7]
PMPD1_0987: DNA polymerase III subunit epsilon [K02342; EC 2.7.7.7]
PMPD1_2519: DNA polymerase III subunit theta [K02345; EC 2.7.7.7]
PMPD1_2529: DNA polymerase III subunit theta [K02345; EC 2.7.7.7]
PMPD1_3143: DNA polymerase III subunit theta [K02345; EC 2.7.7.7]
PMPD1_0555: DNA polymerase III subunit chi [K02339; EC 2.7.7.7]
PMPD1_0698: DNA polymerase III subunit psi [K02344; EC 2.7.7.7]
PMPD1_4108: Primosomal protein N' [K04066; EC 5.6.2.4]
PMPD1_3900: Primosomal replication protein N [K02686]
PMPD1_1248: Prephenate dehydrogenase [K04067]
PMPD1_0049: Primosomal protein I [K02317]

Name of this pathway: Homologous recombination - Paramixta manurensis
KEGG pathway pmak03440
Class: Genetic Information Processing > Replication and repair

Homologous recombination (HR) is essential for the accurate repair of DNA double-strand breaks (DSBs), potentially lethal lesions. HR takes place in the late S-G2 phase of the cell cycle and involves the generation of a single-stranded region of DNA, followed by strand invasion, formation of a Holliday junction, DNA synthesis using the intact strand as a template, branch migration and resolution. It is investigated that RecA/Rad51 family proteins play a central role. The breast cancer susceptibility protein Brca2 and the RecQ helicase BLM (Bloom syndrome mutated) are tumor suppressors that maintain genome integrity, at least in part, through HR.
